NAC010 targets
Arabidopsis thaliana, PlantRegMap

Transcription factor gene: AT1G28470
Family: NAC
Product: NAC domain containing protein 10
Method: promoter scan with the factor's binding motif, no further support

Genes with the motif in their promoter (469):
CPISCA, AT2G18330, AT3G23660, AT3G44780, AT3G24780, PBA1, AT4G37850, AT3G16851, AT3G25573, MIR164c, DEG5, AT1G49140, AT1G10330, AT3G62310, AT4G38560, AT1G49900, AT2G16668, GMI1, AT1G28610, ATTPPA, IAA29, AT3G22121, AT1G80990, AT1G34795, ZF3,
AT1G14688, WAK2, AT1G20750, TCP5, AT2G18190, AT2G33090, RAD23C, CXIP2, AT1G29100, AT5G14500, GAUT13, AT5G07610, AT2G41170, AT5G12280, AT4G39270, AT4G02230, AT5G08535, FHY1, AT3G02590, AT1G67170, SYP112, TIL, AT1G26410, NTL, AT4G19580,
AT1G27260, AT1G23149, AT2G44925, AT3G09330, AT1G77480, RPN12b, AT5G24010, AT5G45990, AT1G67600, AK-HSDH I, AT1G34825, AT2G25300, AT5G04980, AT3G44230, AT4G12735, AT5G42203, AT2G12170, iPGAM1, AT4G03600, AT3G02030, AT3G57970, DPB, AT4G30872, AT5G47290, AT3G05350,
AT2G10560, AT4G17080, AT5G09700, AT5G35660, AT3G61340, AT1G05930, AT3G10760, DIP2, AT1G20760, AT1G61880, AT3G18120, SRF4, AT1G32250, AT1G51840, AT1G03660, BIGYIN, AT2G25370, AT1G53550, AT1G21528, AT5G07600, AT1G34830, AT5G37760, AT3G10986, PHB5, PHYB,
CYCD3;3, AT3G50674, AT1G49980, AT4G19645, AT5G49210, AT1G52430, ATMG01110, AT2G30840, AT3G28610, AT5G53960, AT5G63690, GAD5, AT3G32400, AT1G65150, AT1G21529, AT1G52565, AT1G27270, DRT112, AT1G05220, SIP4, FER2, AT2G38150, AT1G09176, OLEO4, AT1G50400,
GAE2, GLP10, AT5G09430, AT3G07860, AT1G67020, AT2G02890, AT3G07850, AT1G71070, PP2-B5, ATMAP65-6, PLL5, LBD41, AT2G33200, AIG2L, ADR1-L3, AT4G28330, PUM8, AT3G18880, U6-29, AT5G60250, AT5G57480, AT3G10590, DREB2C, AT1G05740, AT3G58890,
CYSA, MBF1A, AT4G17713, AT5G18490, AT2G18720, AT1G70960, RBL10, SCL13, DPE2, AT1G67160, CNGC16, AT1G18900, AT3G24850, AT4G38552, AT1G10320, AT3G08947, AT4G04925, DUO3, AT2G22200, AT5G50230, AT4G11580, AT3G02400, AT5G01390, AT5G03620, AUG3,
AT1G17310, AT5G33399, ROPGEF13, TOC75-I, AT5G38500, NDA1, AT3G47660, HA8, AT4G02110, AT2G21630, HSP17.4, AT5G48460, AT4G10010, AT5G44910, TRFL10, BHLH100, EIF4B2, CUE1, ATGSTF13, AT5G39645, AT2G02370, WRKY8, AT5G48710, AT4G11730, AT2G24480,
AT5G54420, AT1G30580, CYCA3;3, AT1G57565, AT1G55152, AT4G08740, PAD2, AGL51, CYP96A11, TAF11b, EOL2, EMB2752, AT4G32110, AT1G30600, AT1G49150, AT2G22360, AT1G56085, FLS5, AT5G10980, AT1G02813, AT5G36002, AT2G22201, FUT10, AT5G27310, AT1G48953,
GATB, AT1G13380, AT1G57690, AT2G04840, AT1G56540, TIM17-1, PREP2, AT1G72940, KRP6, AT5G42490, scpl4, AT4G39952, bZIP16, AT1G34050, DBR1, AGL78, VPS26A, AT2G02660, AT2G04680, IMP4, AT5G35690, AT2G22660, AT2G22650, MIOX2, AT1G64010,
PAD3, ZIP4, AT3G15870, MAPKKK13, AT3G53490, BZIP49, AT2G40081, MGT7, AT1G64563, UBC25, ELF4, AT2G19700, AT5G18090, AT1G80320, UGT73C6, HDG4, MYB86, NDR1, AT2G33796, AT3G22180, AT2G40860, AT2G23400, ROC4, AT1G65160, ARP,
ATMG00300, LQY1, GLX2-5, AT2G29810, AT5G39240, SKdZeta, RNR1, AT5G02950, SCPL43, AT4G28170, AT5G47300, WLIM2a, SEN2, AT2G35430, AT1G09410, AT1G05670, AT1G34315, ASP2, AT5G52780, AT2G42670, AT1G69030, CPK20, AT1G03440, AT3G11350, AT4G36970,
CRK6, AT1G50390, AT4G22505, HEMA2, AT5G39460, AT1G32570, AT1G67855, EXL5, AT3G07640, AT1G26390, NAC071, SCAMP5, AT4G08730, AT1G79080, AT3G44783, AT5G06970, DAZ2, AT1G80980, AT3G44580, AT3G15040, UBQ12, RR10, AT4G18030, UGLYAH, AT1G18210,
AT1G05925, AT1G62870, PP2-A6, AT2G18721, AT5G12980, MIR169h, AT3G30840, MOS2, TOC159, AT1G69090, AT2G29780, MYC2, AT1G24080, AT1G17510, AT5G11370, AT1G43010, APY1, ERD1, AT4G02715, AT3G06780, AT2G43960, AT3G02460, AT1G57730, AT5G12323, AT3G12410,
CYP89A7, AT2G26800, AT5G49200, AT2G46620, UBC29, TET13, AT5G42150, AT5G12090, ADH1, AT3G60340, AT1G76994, AT5G28010, ILL5, AT1G66780, GOX3, GSL09, AT4G05380, SK6, AT2G33300, AT1G76910, ALAAT2, GSTF4, AT3G53980, AT2G30550, AT5G42053,
AT1G69300, AT5G67550, AT1G55160, AT4G28010, sks8, AT5G24040, AT5G25430, AT1G18170, AT3G52350, AT2G29300, AT1G11640, AT3G43682, SIGA, AT2G24620, AT1G34910, AT3G44755, AT4G19520, AT3G57020, AT2G11778, PP2-B10, AT5G26114, CLPR1, AT4G11410, SRO2, AT1G24090,
AT5G10340, AT1G15680, AT3G14100, AT2G45590, AT1G51120, AT5G05480, AT2G44710, TRM82, MUR3, AT1G47680, AT3G18870, AT5G64541, AT4G28005, XTH28, AT2G23830, AT3G19508, AT5G22820, AT1G21990, AT5G11850, SKIP4, AT5G02730, CYP89A3, AT5G22040, AT3G11415, emb2004,
CYP97B3, AT1G69630, AT2G30150, RecQl3, AT5G67640, AT5G04060, AT4G10370, PIMT2, HOL2, AT1G30680, AT1G12020, AT5G12070, AT5G50650, AT1G23150, AT5G32597, PERK4, TIM, AT1G22910, AT5G52605, ABCF2, AT4G27050, GRF8, AT5G59490, AT4G26350, AT1G09400,
AT4G14276, AT2G14800, TAPX, AT3G24100, AT4G21020, SRF5, GH9B17, AGL97, AT2G25970, AT3G03405, AT1G64850, AT5G50550, SCRL1, AT1G63790, AT3G52040, AT1G77890, AT2G18193, AT1G80530, AT4G33900
